Purine nucleoside salvage in Paenibacillus rigui

Class: Purine metabolism. Proteins placed by automatic annotation (unreviewed entries).

Member: purine-nucleoside phosphorylase (EC 2.4.2.1). Genes: CF651_03330 (A0A229UXH3), CF651_03335 (A0A229UYF2)
  a purine 2'-deoxy-D-ribonucleoside + phosphate = a purine nucleobase + 2-deoxy-alpha-D-ribose 1-phosphate [RHEA:36431]
